Glutathione metabolism in Aquitalea palustris

Class: Sulfur metabolism. Proteins placed by automatic annotation (unreviewed entries).

Member: glutathione gamma-glutamate hydrolase (EC 3.4.19.13); gamma-glutamyltransferase (EC 2.3.2.2). Genes: ggt (EAY64_01455, A0A454JNA0)
  an S-substituted glutathione + H2O = an S-substituted L-cysteinylglycine + L-glutamate [RHEA:59468]
  an N-terminal (5-L-glutamyl)-[peptide] + an alpha-amino acid = 5-L-glutamyl amino acid + an N-terminal L-alpha-aminoacyl-[peptide] [RHEA:23904]
  glutathione + H2O = L-cysteinylglycine + L-glutamate [RHEA:28807]
